Biosynthesis of secondary metabolites in Schizosaccharomyces pombe (part 1 of 6)
Subsystem of ecModel_batch (Yeast-Species-GEMs, ec_Schizosaccharomyces_pombe_GEM), a genome-scale metabolic model of Schizosaccharomyces pombe. It holds 801 reactions and 237 genes.

1. acetyl-CoA synthetase nuclear, EC 6.2.1.1
   acetate + ATP + CoA => acetyl-CoA + AMP + diphosphate  (nucleus)
   Genes: ACS2 [YLR153C]

2. aldehyde dehydrogenase (2-phenylethanol, NADP), EC 1.1.1.2
   H+ + NADPH + phenylacetaldehyde => 2-phenylethanol + NADP(+)  (cytoplasm)
   Genes: ADH7 [YCR105W]

3. aldehyde dehydrogenase (acetaldehyde, NADP), EC 1.2.1.4
   acetaldehyde + H2O + NADP(+) => acetate + 2 H+ + NADPH  (cytoplasm)
   Genes: ALD6 [YPL061W]

4. acetyl-CoA synthetase (No1)
   acetate + ATP + CoA + 4.1708e-06 prot_P78773 => acetyl-CoA + AMP + diphosphate  (cytoplasm)
   Genes: ACS1 [ACSA_SCHPO]

5. malate synthase, EC 2.3.3.9
   acetyl-CoA + glyoxylate + H2O => (S)-malate + CoA + H+  (cytoplasm)
   Genes: MLS1 [YNL117W]

6. fumarase, cytoplasmic (reversible) (No1)
   (S)-malate + 1.1023e-05 prot_O94552 => fumarate + H2O  (cytoplasm)
   Genes: FUM1 [FUMH_SCHPO]

7. argininosuccinate lyase (reversible), EC 4.3.2.1
   fumarate + L-arginine => (N(omega)-L-arginino)succinic acid  (cytoplasm)
   Genes: ARG4 [YHR018C]

8. argininosuccinate lyase, EC 4.3.2.1
   (N(omega)-L-arginino)succinic acid => fumarate + L-arginine  (cytoplasm)
   Genes: ARG4 [YHR018C]

9. fumarase, cytoplasmic (No1)
   fumarate + H2O + 4.0258e-07 prot_O94552 => (S)-malate  (cytoplasm)
   Genes: FUM1 [FUMH_SCHPO]

10. adenylosuccinate lyase (reversible) (No1)
   AMP + fumarate + 0.00015964 prot_O60105 => adenylo-succinate  (cytoplasm)
   Genes: ADE13 [PUR8_SCHPO]

11. adenylosuccinate lyase (No1)
   adenylo-succinate + 0.00015964 prot_O60105 => AMP + fumarate  (cytoplasm)
   Genes: ADE13 [PUR8_SCHPO]

12. arginase (No1)
   H2O + L-arginine + 5.1728e-07 prot_Q10066 => ornithine + urea  (cytoplasm)
   Genes: CAR1 [ARGI2_SCHPO]

13. ornithine carbamoyltransferase (No1)
   carbamoyl phosphate + ornithine + 1.4854e-06 prot_P31317 => H+ + L-citrulline + phosphate  (cytoplasm)
   Genes: ARG3 [OTC_SCHPO]

14. argininosuccinate synthase (No1)
   ATP + L-aspartate + L-citrulline + 1.6101e-05 prot_O94354 => (N(omega)-L-arginino)succinic acid + AMP + diphosphate + H+  (cytoplasm)
   Genes: ARG1 [ASSY_SCHPO]

15. argininosuccinate synthase (reversible) (No1)
   (N(omega)-L-arginino)succinic acid + AMP + diphosphate + H+ + 1.6101e-05 prot_O94354 => ATP + L-aspartate + L-citrulline  (cytoplasm)
   Genes: ARG1 [ASSY_SCHPO]

16. asparagine synthase (glutamine-hydrolysing) (No1)
   ATP + H2O + L-aspartate + L-glutamine + 0.0001634 prot_P78753 => AMP + diphosphate + H+ + L-asparagine + L-glutamate  (cytoplasm)
   Genes: ASN1 [ASNS_SCHPO]

17. L-asparaginase (No1)
   H2O + L-asparagine + 8.7078e-05 prot_Q8NKC0 => ammonium + L-aspartate  (cytoplasm)
   Genes: ASP1 [ASPG3_SCHPO]

18. aspartate kinase (No1)
   ATP + L-aspartate + 1.2237e-06 prot_O60163 => 4-phospho-L-aspartate + ADP  (cytoplasm)
   Genes: HOM3 [AK_SCHPO]

19. aspartate-semialdehyde dehydrogenase (No1)
   4-phospho-L-aspartate + H+ + NADPH + 0.0023148 prot_P78780 => L-aspartate 4-semialdehyde + NADP(+) + phosphate  (cytoplasm)
   Genes: HOM2 [DHAS_SCHPO]

20. homoserine dehydrogenase (NADH) (No1)
   H+ + L-aspartate 4-semialdehyde + NADH + 1.2302e-05 prot_O94671 => L-homoserine + NAD  (cytoplasm)
   Genes: HOM6 [DHOM_SCHPO]

21. homoserine kinase (No1)
   ATP + L-homoserine + 6.8083e-06 prot_O43056 => ADP + H+ + O-phospho-L-homoserine  (cytoplasm)
   Genes: THR1 [KHSE_SCHPO]

22. threonine synthase (No1)
   H2O + O-phospho-L-homoserine + 0.00034722 prot_Q42598 => L-threonine + phosphate  (cytoplasm)
   Genes: THR4 [THRC_SCHPO]

23. threonine aldolase (No1)
   L-threonine + 6.4599e-06 prot_O13940 => acetaldehyde + L-glycine  (cytoplasm)
   Genes: GLY1 [GLY1_SCHPO]

24. acetaldehyde condensation, EC 4.1.1.-, 4.1.1.1, 4.1.1.43, 4.1.1.74
   2 acetaldehyde => (R)-acetoin  (cytoplasm)
   Genes: PDC6 [YGR087C] or PDC1 [YLR044C] or PDC5 [YLR134W]

25. pyruvate decarboxylase (acetoin-forming), EC 4.1.1.-, 4.1.1.1, 4.1.1.43, 4.1.1.74
   acetaldehyde + H+ + pyruvate => (R)-acetoin + CO2  (cytoplasm)
   Genes: PDC6 [YGR087C] or PDC1 [YLR044C] or PDC5 [YLR134W]

26. alcohol dehydrogenase, (acetaldehyde to ethanol), EC 1.1.1.1
   acetaldehyde + H+ + NADH => ethanol + NAD  (cytoplasm)
   Genes: ADH5 [YBR145W] or ADH1 [YOL086C]

27. alcohol dehydrogenase (ethanol to acetaldehyde), EC 1.1.1.1
   ethanol + NAD => acetaldehyde + H+ + NADH  (cytoplasm)
   Genes: ADH2 [YMR303C]

28. acetaldehyde dehydrogenase (arm)
   acetaldehyde + H2O + NAD => pmet_r_2116  (cytoplasm)
   Genes: ALD2 [YLX7_SCHPO] or ALD5 [YF19_SCHPO] or ALD4 [YOR374W]

29. acetaldehyde dehydrogenase (No1)
   7.7375e-06 prot_Q9URW9 + pmet_r_2116 => acetate + H+ + NADH  (cytoplasm)
   Genes: ALD2 [YLX7_SCHPO]

30. acetaldehyde dehydrogenase (No2)
   7.7375e-06 prot_O14293 + pmet_r_2116 => acetate + H+ + NADH  (cytoplasm)
   Genes: ALD5 [YF19_SCHPO]

31. glycine hydroxymethyltransferase (reversible), EC 2.1.2.1
   5,10-methylenetetrahydrofolate + H2O + L-glycine => L-serine + THF  (cytoplasm)
   Genes: SHM2 [YLR058C]

32. glycine hydroxymethyltransferase, EC 2.1.2.1
   L-serine + THF => 5,10-methylenetetrahydrofolate + H2O + L-glycine  (cytoplasm)
   Genes: SHM2 [YLR058C]

33. phosphoribosylglycinamidine synthetase (No1)
   5-phosphoribosylamine + ATP + L-glycine + 3.9683e-05 prot_P20772 => 5-phospho-ribosyl-glycineamide + ADP + H+ + phosphate  (cytoplasm)
   Genes: ADE5,7 [PUR2_SCHPO]

34. glycinamide ribotide transformylase (No1)
   10-formyl-THF + 5-phospho-ribosyl-glycineamide + 3.7037e-05 prot_Q9UUK7 => 5'-phosphoribosyl-N-formylglycineamide + H+ + THF  (cytoplasm)
   Genes: ADE8 [PUR3_SCHPO]

35. 5'-phosphoribosylformyl glycinamidine synthetase (No1)
   5'-phosphoribosyl-N-formylglycineamide + ATP + H2O + L-glutamine + 0.00078321 prot_O14228 => 5'-phosphoribosyl-N-formylglycineamidine + ADP + H+ + L-glutamate + phosphate  (cytoplasm)
   Genes: ADE6 [PUR4_SCHPO]

36. phopshoribosylaminoimidazole synthetase (No1)
   5'-phosphoribosyl-N-formylglycineamidine + ATP + 3.9683e-05 prot_P20772 => 5'-phosphoribosyl-5-aminoimidazole + ADP + 2 H+ + phosphate  (cytoplasm)
   Genes: ADE5,7 [PUR2_SCHPO]

37. phosphoribosylaminoimidazole-carboxylase (No1)
   5'-phosphoribosyl-5-aminoimidazole + ATP + CO2 + H2O + 6.9444e-06 prot_P15567 => ADP + H+ + phosphate + phosphoribosyl-carboxy-aminoimidazole  (cytoplasm)
   Genes: ADE2 [PUR6_SCHPO]

38. phosphoribosyl amino imidazolesuccinocarbozamide synthetase (No1)
   ATP + L-aspartate + phosphoribosyl-carboxy-aminoimidazole + 3.5879e-06 prot_Q9UUB4 => 5'-phosphoribosyl-4-(N-succinocarboxamide)-5-aminoimidazole + ADP + H+ + phosphate  (cytoplasm)
   Genes: ADE1 [PUR7_SCHPO]

39. adenylosuccinate lyase (AICAR) (No1)
   5'-phosphoribosyl-4-(N-succinocarboxamide)-5-aminoimidazole + 0.00015964 prot_O60105 => AICAR + fumarate  (cytoplasm)
   Genes: ADE13 [PUR8_SCHPO]

40. phosphoribosylaminoimidazolecarboxamide formyltransferase (No1)
   10-formyl-THF + AICAR + 3.23e-05 prot_O74928 => phosphoribosyl-formamido-carboxamide + THF  (cytoplasm)
   Genes: ADE17 [PUR9_SCHPO]

41. inosine monophosphate cyclohydrolase (No1)
   phosphoribosyl-formamido-carboxamide + 3.23e-05 prot_O74928 => H2O + IMP  (cytoplasm)
   Genes: ADE17 [PUR9_SCHPO]

42. IMP dehydrogenase (No1)
   H2O + IMP + NAD + 0.0092593 prot_O14344 => H+ + NADH + xanthosine-5-phosphate  (cytoplasm)

43. inosine monophosphate cyclohydrolase (reversible) (No1)
   H2O + IMP + 3.23e-05 prot_O74928 => phosphoribosyl-formamido-carboxamide  (cytoplasm)
   Genes: ADE17 [PUR9_SCHPO]

44. phosphoribosylaminoimidazolecarboxamide formyltransferase (reversible) (No1)
   phosphoribosyl-formamido-carboxamide + THF + 3.23e-05 prot_O74928 => 10-formyl-THF + AICAR  (cytoplasm)
   Genes: ADE17 [PUR9_SCHPO]

45. isoleucine transaminase (reversible), EC 2.6.1.42
   (S)-3-methyl-2-oxopentanoate + L-glutamate => 2-oxoglutarate + L-isoleucine  (cytoplasm)
   Genes: BAT2 [YJR148W]

46. isoleucine transaminase, EC 2.6.1.42
   2-oxoglutarate + L-isoleucine => (S)-3-methyl-2-oxopentanoate + L-glutamate  (cytoplasm)
   Genes: BAT2 [YJR148W]

47. 3-methyl-2-oxopentanoate decarboxylase (No1)
   (S)-3-methyl-2-oxopentanoate + H+ + 1.3419e-06 prot_Q09737 => 2-methylbutanal + CO2  (cytoplasm)
   Genes: THI3 [PDC1_SCHPO]

48. aldehyde dehydrogenase (2-methylbutanol, NADP), EC 1.1.1.-, 1.1.1.2
   2-methylbutanal + H+ + NADPH => 2-methylbutanol + NADP(+)  (cytoplasm)
   Genes: ADH7 [YCR105W] or YPR1 [YDR368W]

49. aldehyde dehydrogenase (indole-3-acetaldehyde, NADP), EC 1.2.1.4
   H2O + indol-3-ylacetaldehyde + NADP(+) => 2 H+ + indole-3-acetate + NADPH  (cytoplasm)
   Genes: ALD6 [YPL061W]

50. isocitrate dehydrogenase (NADP), EC 1.1.1.42
   isocitrate + NADP(+) => 2-oxoglutarate + CO2 + NADPH  (cytoplasm)
   Genes: IDP2 [YLR174W]

51. leucine transaminase, EC 2.6.1.42
   2-oxoglutarate + L-leucine => 4-methyl-2-oxopentanoate + L-glutamate  (cytoplasm)
   Genes: BAT2 [YJR148W]

52. leucine transaminase (reversible), EC 2.6.1.42
   4-methyl-2-oxopentanoate + L-glutamate => 2-oxoglutarate + L-leucine  (cytoplasm)
   Genes: BAT2 [YJR148W]

53. valine transaminase, EC 2.6.1.42
   2-oxoglutarate + L-valine => 3-methyl-2-oxobutanoate + L-glutamate  (cytoplasm)
   Genes: BAT2 [YJR148W]

54. 3-methyl-2-oxobutanoate decarboxylase, EC 4.1.1.-, 4.1.1.1, 4.1.1.43, 4.1.1.74
   3-methyl-2-oxobutanoate + H+ => CO2 + isobutyraldehyde  (cytoplasm)
   Genes: PDC6 [YGR087C] or PDC1 [YLR044C] or PDC5 [YLR134W]

55. aldehyde dehydrogenase (isobutyl alcohol, NADP), EC 1.1.1.2
   H+ + isobutyraldehyde + NADPH => isobutanol + NADP(+)  (cytoplasm)
   Genes: ADH7 [YCR105W]

56. glucose 6-phosphate dehydrogenase (No1)
   D-glucose 6-phosphate + NADP(+) + 4.8648e-07 prot_O00091 => 6-O-phosphono-D-glucono-1,5-lactone + H+ + NADPH  (cytoplasm)
   Genes: ZWF1 [G6PD_SCHPO]

57. 6-phosphogluconolactonase, EC 3.1.1.31
   6-O-phosphono-D-glucono-1,5-lactone + H2O => 6-phospho-D-gluconate + H+  (cytoplasm)
   Genes: SOL4 [YGR248W]

58. phosphogluconate dehydrogenase (No1)
   6-phospho-D-gluconate + NADP(+) + 3.8052e-06 prot_P78812 => CO2 + D-ribulose 5-phosphate + NADPH  (cytoplasm)
   Genes: GND2

59. 3,4-dihydroxy-2-butanone-4-phosphate synthase (No1)
   D-ribulose 5-phosphate + 3.9683e-05 prot_O60181 => 2-hydroxy-3-oxobutyl phosphate + formate + H+  (cytoplasm)
   Genes: RIB3 [RIB3_SCHPO]

60. riboflavin synthase (No1)
   2-hydroxy-3-oxobutyl phosphate + 5-amino-6-(D-ribitylamino)uracil + 1.4736e-05 prot_Q9UUB1 => 6,7-dimethyl-8-(1-D-ribityl)lumazine + 2 H2O + phosphate  (cytoplasm)
   Genes: RIB4 [RIB4_SCHPO]

61. riboflavin synthase (No1)
   2 6,7-dimethyl-8-(1-D-ribityl)lumazine + 0.020576 prot_Q9Y7P0 => 5-amino-6-(D-ribitylamino)uracil + riboflavin  (cytoplasm)
   Genes: RIB5 [RISA_SCHPO]

62. riboflavin kinase (No1)
   ATP + riboflavin + 0.0027778 prot_O74866 => ADP + FMN + H+  (cytoplasm)
   Genes: FMN1 [RIFK_SCHPO]

63. FMN adenylyltransferase (No1)
   ATP + FMN + H+ + 0.33548 prot_O74841 => diphosphate + FAD  (cytoplasm)
   Genes: FAD1 [FAD1_SCHPO]

64. ribose-5-phosphate isomerase (No1)
   D-ribulose 5-phosphate + 0.00013889 prot_Q9UTL3 => ribose-5-phosphate  (cytoplasm)
   Genes: RKI1 [RPIA_SCHPO]

65. phosphoribosylpyrophosphate synthetase (arm)
   ATP + ribose-5-phosphate => pmet_r_0916  (cytoplasm)
   Genes: (PRS1 [KPR1_SCHPO] and PRS2 [YER099C]) or (PRS1 [KPR1_SCHPO] and PRS4 [KPR2_SCHPO]) or (PRS2 [YER099C] and PRS5 [KPR5_SCHPO]) or (PRS4 [KPR2_SCHPO] and PRS5 [KPR5_SCHPO])

66. phosphoribosylpyrophosphate synthetase (No1)
   pmet_r_0916 + 8.9318e-07 prot_P41831 => AMP + H+ + PRPP  (cytoplasm)
   Genes: PRS1 [KPR1_SCHPO]

67. anthranilate phosphoribosyltransferase (No1)
   anthranilate + PRPP + 9.5785e-05 prot_O60122 => diphosphate + N-(5-phospho-beta-D-ribosyl)anthranilate  (cytoplasm)
   Genes: TRP4 [TRPD_SCHPO]

68. ATP phosphoribosyltransferase (No1)
   ATP + PRPP + 0.0064152 prot_P40373 => 5-phosphoribosyl-ATP + diphosphate  (cytoplasm)
   Genes: HIS1 [HIS1_SCHPO]

69. phosphoribosyl-ATP pyrophosphatase (No1)
   5-phosphoribosyl-ATP + H2O + 7.9365e-06 prot_Q9P777 => 1-(5-phosphoribosyl)-5'-AMP + diphosphate + H+  (cytoplasm)
   Genes: HIS4 [HISX_SCHPO]

70. phosphoribosyl-AMP cyclohydrolase (No1)
   1-(5-phosphoribosyl)-5'-AMP + H2O + 7.9365e-06 prot_Q9P777 => 1-(5-phospho-D-ribosyl)-5-[(5-phospho-D-ribosylamino)methylideneamino]imidazole-4-carboxamide  (cytoplasm)
   Genes: HIS4 [HISX_SCHPO]

71. 1-(5-phosphoribosyl)-5-[(5-phosphoribosylamino)methylideneamino)imidazole-4-carboxamide isomerase (No1)
   1-(5-phospho-D-ribosyl)-5-[(5-phospho-D-ribosylamino)methylideneamino]imidazole-4-carboxamide + 8.6806e-06 prot_Q10184 => 5-[(5-phospho-1-deoxy-D-ribulos-1-ylamino)methylideneamino]-1-(5-phospho-D-ribosyl)imidazole-4-carboxamide  (cytoplasm)
   Genes: HIS6 [HIS4_SCHPO]

72. Imidazole-glycerol-3-phosphate synthase (No1)
   5-[(5-phospho-1-deoxy-D-ribulos-1-ylamino)methylideneamino]-1-(5-phospho-D-ribosyl)imidazole-4-carboxamide + L-glutamine + 1.2626e-05 prot_O94303 => AICAR + D-erythro-1-(imidazol-4-yl)glycerol 3-phosphate + H+ + L-glutamate  (cytoplasm)
   Genes: HIS7 [HIS5_SCHPO]

73. imidazoleglycerol-phosphate dehydratase (No1)
   D-erythro-1-(imidazol-4-yl)glycerol 3-phosphate + 0.00010753 prot_P40374 => 3-(imidazol-4-yl)-2-oxopropyl dihydrogen phosphate + H2O  (cytoplasm)
   Genes: HIS3 [HIS7_SCHPO]

74. histidinol-phosphate transaminase (No1)
   3-(imidazol-4-yl)-2-oxopropyl dihydrogen phosphate + L-glutamate + 0.0060386 prot_P36605 => 2-oxoglutarate + L-histidinol phosphate  (cytoplasm)
   Genes: HIS5 [HIS8_SCHPO]

75. isocitrate dehydrogenase (NADP) (reversible), EC 1.1.1.42
   2-oxoglutarate + CO2 + NADPH => isocitrate + NADP(+)  (cytoplasm)
   Genes: IDP2 [YLR174W]

76. cis-aconitate(3-) to isocitrate (reversible), EC 4.2.1.3
   isocitrate => cis-aconitate + H2O  (cytoplasm)
   Genes: ACO1 [YLR304C]

77. cis-aconitate(3-) to isocitrate, EC 4.2.1.3
   cis-aconitate + H2O => isocitrate  (cytoplasm)
   Genes: ACO1 [YLR304C]

78. citrate to cis-aconitate(3-), cytoplasmic (reversible), EC 4.2.1.3
   cis-aconitate + H2O => citrate  (cytoplasm)
   Genes: ACO1 [YLR304C]

79. citrate to cis-aconitate(3-), cytoplasmic, EC 4.2.1.3
   citrate => cis-aconitate + H2O  (cytoplasm)
   Genes: ACO1 [YLR304C]

80. prephenate dehydrogenase (NADP) (No1)
   NADP(+) + prephenate + 1.0562e-05 prot_O60078 => 3-(4-hydroxyphenyl)pyruvate + CO2 + NADPH  (cytoplasm)
   Genes: TYR1 [TYR1_SCHPO]

81. tyrosine transaminase (No1)
   3-(4-hydroxyphenyl)pyruvate + L-glutamate + 1.0823e-05 prot_O14192 => 2-oxoglutarate + L-tyrosine  (cytoplasm)
   Genes: ARO8 [AATR1_SCHPO]

82. aspartate transaminase (arm)
   2-oxoglutarate + L-aspartate => pmet_r_0216  (cytoplasm)
   Genes: AAT2 [AATC_SCHPO] or AAT1 [AATM_SCHPO]

83. aspartate transaminase (No1)
   pmet_r_0216 + 8.6266e-07 prot_O42652 => L-glutamate + oxaloacetate  (cytoplasm)
   Genes: AAT2 [AATC_SCHPO]

84. valine transaminase (reversible), EC 2.6.1.42
   3-methyl-2-oxobutanoate + L-glutamate => 2-oxoglutarate + L-valine  (cytoplasm)
   Genes: BAT2 [YJR148W]

85. glutamate synthase (NADH2) (No1)
   2-oxoglutarate + H+ + L-glutamine + NADH + 1.0365e-05 prot_Q9C102 => 2 L-glutamate + NAD  (cytoplasm)
   Genes: GLT1 [GLT1_SCHPO]

86. 2-aminoadipate transaminase (arm)
   2-oxoadipic acid + L-glutamate => pmet_r_0018  (cytoplasm)
   Genes: ARO8 [AATR1_SCHPO] or BNA3 [YDT4_SCHPO]

87. 2-aminoadipate transaminase (No1)
   pmet_r_0018 + 1.0823e-05 prot_O14192 => 2-oxoglutarate + L-2-aminoadipate  (cytoplasm)
   Genes: ARO8 [AATR1_SCHPO]

88. L-erythro-4-hydroxyglutamate:2-oxoglutarate aminotransferase (No1)
   2-oxoglutarate + erythro-4-hydroxy-L-glutamic acid + 8.6266e-07 prot_O42652 => 4-hydroxy-2-oxoglutarate + L-glutamate  (cytoplasm)
   Genes: AAT2 [AATC_SCHPO]

89. glutamyl-tRNA synthetase (No1)
   ATP + L-glutamate + tRNA(Glu) + 7.69468e-05 prot_O13775 => AMP + diphosphate + Glu-tRNA(Glu)  (cytoplasm)
   Genes: GUS1 [SYEC_SCHPO]

90. saccharopine dehydrogenase (NADP, L-glutamate forming) (No1)
   H+ + L-allysine + L-glutamate + NADPH + 8.4748e-07 prot_O59711 => H2O + L-saccharopine + NADP(+)  (cytoplasm)
   Genes: LYS9 [LYS9_SCHPO]

91. saccharopine dehydrogenase (NAD, L-lysine forming) (No1)
   H2O + L-saccharopine + NAD + 1.4775e-05 prot_Q09694 => 2-oxoglutarate + H+ + L-lysine + NADH  (cytoplasm)
   Genes: LYS1 [LYS1_SCHPO]

92. ornithine transaminase (No1)
   2-oxoglutarate + ornithine + 6.4599e-05 prot_Q9P7L5 => L-glutamate + L-glutamic 5-semialdehyde  (cytoplasm)
   Genes: CAR2 [OAT_SCHPO]

93. aspartate transaminase (reversible) (arm)
   L-glutamate + oxaloacetate => pmet_r_0216_REV  (cytoplasm)
   Genes: AAT2 [AATC_SCHPO] or AAT1 [AATM_SCHPO]

94. aspartate transaminase (reversible) (No1)
   4.8393e-07 prot_O42652 + pmet_r_0216_REV => 2-oxoglutarate + L-aspartate  (cytoplasm)
   Genes: AAT2 [AATC_SCHPO]

95. phenylalanine transaminase (No1)
   2-oxoglutarate + L-phenylalanine + 1.0823e-05 prot_O14192 => keto-phenylpyruvate + L-glutamate  (cytoplasm)
   Genes: ARO8 [AATR1_SCHPO]

96. phenylalanine transaminase (reversible) (No1)
   keto-phenylpyruvate + L-glutamate + 1.0823e-05 prot_O14192 => 2-oxoglutarate + L-phenylalanine  (cytoplasm)
   Genes: ARO8 [AATR1_SCHPO]

97. tryptophan transaminase (No1)
   2-oxoglutarate + L-tryptophan + 1.0823e-05 prot_O14192 => indole-3-pyruvate + L-glutamate  (cytoplasm)
   Genes: ARO8 [AATR1_SCHPO]

98. indole-3-pyruvate decarboxylase, EC 4.1.1.-, 4.1.1.1, 4.1.1.43, 4.1.1.74
   H+ + indole-3-pyruvate => CO2 + indol-3-ylacetaldehyde  (cytoplasm)
   Genes: PDC6 [YGR087C] or PDC1 [YLR044C] or PDC5 [YLR134W]

99. aldehyde dehydrogenase (tryptophol, NAD) (No1)
   H+ + indol-3-ylacetaldehyde + NADH + 8.9606e-07 prot_O74540 => NAD + tryptophol  (cytoplasm)
   Genes: SFA1 [FADH2_SCHPO]

100. 2-aminoadipate transaminase (reversible) (arm)
   2-oxoglutarate + L-2-aminoadipate => pmet_r_0018_REV  (cytoplasm)
   Genes: ARO8 [AATR1_SCHPO] or BNA3 [YDT4_SCHPO]

101. 2-aminoadipate transaminase (reversible) (No1)
   1.0823e-05 prot_O14192 + pmet_r_0018_REV => 2-oxoadipic acid + L-glutamate  (cytoplasm)
   Genes: ARO8 [AATR1_SCHPO]

102. 2-aminoadipate transaminase (reversible) (No2)
   4.5612e-05 prot_O14209 + pmet_r_0018_REV => 2-oxoadipic acid + L-glutamate  (cytoplasm)
   Genes: BNA3 [YDT4_SCHPO]

103. tyrosine transaminase (reversible) (No1)
   2-oxoglutarate + L-tyrosine + 1.0823e-05 prot_O14192 => 3-(4-hydroxyphenyl)pyruvate + L-glutamate  (cytoplasm)
   Genes: ARO8 [AATR1_SCHPO]

104. aspartate transaminase (reversible) (No2)
   4.8393e-07 prot_O94320 + pmet_r_0216_REV => 2-oxoglutarate + L-aspartate  (cytoplasm)
   Genes: AAT1 [AATM_SCHPO]

105. 2-aminoadipate transaminase (No2)
   pmet_r_0018 + 1.917e-06 prot_O14209 => 2-oxoglutarate + L-2-aminoadipate  (cytoplasm)
   Genes: BNA3 [YDT4_SCHPO]

106. aspartate transaminase (No2)
   pmet_r_0216 + 8.6266e-07 prot_O94320 => L-glutamate + oxaloacetate  (cytoplasm)
   Genes: AAT1 [AATM_SCHPO]

107. histidinol-phosphatase (No1)
   H2O + L-histidinol phosphate + 6.6138e-07 prot_O14059 => L-histidinol + phosphate  (cytoplasm)
   Genes: HIS2 [HIS9_SCHPO]

108. histidinol dehydrogenase (No1)
   H2O + L-histidinol + 2 NAD + 7.9365e-06 prot_Q9P777 => 3 H+ + L-histidine + 2 NADH  (cytoplasm)
   Genes: HIS4 [HISX_SCHPO]

109. phosphoribosylpyrophosphate amidotransferase (No1)
   H2O + L-glutamine + PRPP + 0.0023148 prot_P41390 => 5-phosphoribosylamine + diphosphate + L-glutamate  (cytoplasm)
   Genes: ADE4 [PUR1_SCHPO]

110. phosphoribosylpyrophosphate synthetase (No2)
   pmet_r_0916 + 8.9318e-07 prot_P41831 + 8.9318e-07 prot_O94413 => AMP + H+ + PRPP  (cytoplasm)
   Genes: PRS1 [KPR1_SCHPO] and PRS4 [KPR2_SCHPO]

111. phosphoribosylpyrophosphate synthetase (No3)
   pmet_r_0916 + 8.9318e-07 prot_P87171 => AMP + H+ + PRPP  (cytoplasm)
   Genes: PRS5 [KPR5_SCHPO]

112. phosphoribosylpyrophosphate synthetase (No4)
   pmet_r_0916 + 8.9318e-07 prot_O94413 + 8.9318e-07 prot_P87171 => AMP + H+ + PRPP  (cytoplasm)
   Genes: PRS4 [KPR2_SCHPO] and PRS5 [KPR5_SCHPO]

113. transketolase 1 (No1)
   D-xylulose 5-phosphate + ribose-5-phosphate + 2.851e-06 prot_Q9URM2 => glyceraldehyde 3-phosphate + sedoheptulose 7-phosphate  (cytoplasm)
   Genes: TKL2 [TKT_SCHPO]

114. glyceraldehyde-3-phosphate dehydrogenase (No1)
   glyceraldehyde 3-phosphate + NAD + phosphate + 2.2731e-06 prot_P78958 => 1,3-bisphospho-D-glycerate + H+ + NADH  (cytoplasm)

115. diphosphoglyceromutase (No1)
   1,3-bisphospho-D-glycerate + 3.3875e-06 prot_P36623 => 2,3-bisphospho-D-glyceric acid + H+  (cytoplasm)
   Genes: GPM1 [PMGY_SCHPO]

116. diphosphoglyceromutase (reversible) (No1)
   2,3-bisphospho-D-glyceric acid + H+ + 3.3875e-06 prot_P36623 => 1,3-bisphospho-D-glycerate  (cytoplasm)
   Genes: GPM1 [PMGY_SCHPO]

117. phosphoglycerate kinase (No1)
   1,3-bisphospho-D-glycerate + ADP + 2.8842e-07 prot_O60101 => 3-phosphonato-D-glycerate(3-) + ATP  (cytoplasm)
   Genes: PGK1 [PGK_SCHPO]

118. phosphoglycerate mutase (arm)
   3-phosphonato-D-glycerate(3-) => pmet_r_0893  (cytoplasm)
   Genes: YOR283W [YFFL_SCHPO] or GPM1 [PMGY_SCHPO]

119. phosphoglycerate mutase (No1)
   pmet_r_0893 + 2.5253e-05 prot_O94461 => 2-phospho-D-glyceric acid  (cytoplasm)
   Genes: YOR283W [YFFL_SCHPO]

120. enolase (No1)
   2-phospho-D-glyceric acid + 1.2077e-06 prot_Q8NKC2 => H2O + phosphoenolpyruvate  (cytoplasm)
   Genes: ERR2 [ENO12_SCHPO]

121. 3-deoxy-D-arabino-heptulosonate 7-phosphate synthetase (arm)
   D-erythrose 4-phosphate + H2O + phosphoenolpyruvate => pmet_r_0042  (cytoplasm)
   Genes: ARO4 [AROG_SCHPO] or ARO3 [AROF_SCHPO]

122. 3-deoxy-D-arabino-heptulosonate 7-phosphate synthetase (No1)
   2.3742e-05 prot_Q9UT09 + pmet_r_0042 => 7-phospho-2-dehydro-3-deoxy-D-arabino-heptonic acid + phosphate  (cytoplasm)
   Genes: ARO4 [AROG_SCHPO]

123. 3-dehydroquinate synthase (No1)
   7-phospho-2-dehydro-3-deoxy-D-arabino-heptonic acid + 2.2222e-06 prot_Q9P7R0 => 3-dehydroquinate + phosphate  (cytoplasm)
   Genes: ARO1 [ARO1_SCHPO]

124. 3-dehydroquinate dehydratase (No1)
   3-dehydroquinate + 2.2222e-06 prot_Q9P7R0 => 3-dehydroshikimate + H2O  (cytoplasm)
   Genes: ARO1 [ARO1_SCHPO]

125. shikimate dehydrogenase (No1)
   3-dehydroshikimate + H+ + NADPH + 2.898e-06 prot_Q9P7R0 => NADP(+) + shikimate  (cytoplasm)
   Genes: ARO1 [ARO1_SCHPO]

126. shikimate kinase (No1)
   ATP + shikimate + 0.00018519 prot_Q9P7R0 => 3-phosphoshikimic acid + ADP + H+  (cytoplasm)
   Genes: ARO1 [ARO1_SCHPO]

127. 3-phosphoshikimate 1-carboxyvinyltransferase (No1)
   3-phosphoshikimic acid + phosphoenolpyruvate + 8.2672e-06 prot_Q9P7R0 => 5-O-(1-carboxyvinyl)-3-phosphoshikimic acid + phosphate  (cytoplasm)
   Genes: ARO1 [ARO1_SCHPO]

128. chorismate synthase (No1)
   5-O-(1-carboxyvinyl)-3-phosphoshikimic acid + 0.00031928 prot_O74413 => chorismate + phosphate  (cytoplasm)
   Genes: ARO2 [AROC_SCHPO]

129. anthranilate synthase (No1)
   chorismate + L-glutamine + 0.00047893 prot_O94582 + 0.00047893 prot_Q92370 => anthranilate + H+ + L-glutamate + pyruvate  (cytoplasm)
   Genes: TRP2 [TRPE_SCHPO] and TRP3 [TRPG_SCHPO]

130. pyruvate decarboxylase, EC 4.1.1.-, 4.1.1.1, 4.1.1.43, 4.1.1.74
   H+ + pyruvate => acetaldehyde + CO2  (cytoplasm)
   Genes: PDC6 [YGR087C] or PDC1 [YLR044C] or PDC5 [YLR134W]

131. chorismate mutase (No1)
   chorismate + 7.6947e-07 prot_O13739 => prephenate  (cytoplasm)
   Genes: ARO7 [CHMU_SCHPO]

132. prephenate dehydratase (No1)
   H+ + prephenate + 2.2584e-05 prot_O14361 => CO2 + H2O + keto-phenylpyruvate  (cytoplasm)
   Genes: PHA2 [PHA2_SCHPO]

133. 3-deoxy-D-arabino-heptulosonate 7-phosphate synthetase (No2)
   2.3742e-05 prot_Q09755 + pmet_r_0042 => 7-phospho-2-dehydro-3-deoxy-D-arabino-heptonic acid + phosphate  (cytoplasm)
   Genes: ARO3 [AROF_SCHPO]

134. pyruvate kinase (No1)
   ADP + H+ + phosphoenolpyruvate + 1.1973e-06 prot_Q10208 => ATP + pyruvate  (cytoplasm)
   Genes: PYK2 [KPYK_SCHPO]

135. enolase (reversible) (No1)
   H2O + phosphoenolpyruvate + 8.1531e-06 prot_Q8NKC2 => 2-phospho-D-glyceric acid  (cytoplasm)
   Genes: ERR2 [ENO12_SCHPO]

136. phosphoglycerate mutase (reversible) (arm)
   2-phospho-D-glyceric acid => pmet_r_0893_REV  (cytoplasm)
   Genes: YOR283W [YFFL_SCHPO] or GPM1 [PMGY_SCHPO]

137. phosphoglycerate mutase (reversible) (No1)
   2.5253e-05 prot_O94461 + pmet_r_0893_REV => 3-phosphonato-D-glycerate(3-)  (cytoplasm)
   Genes: YOR283W [YFFL_SCHPO]

138. phosphoglycerate kinase (reversible) (No1)
   3-phosphonato-D-glycerate(3-) + ATP + 7.8468e-07 prot_O60101 => 1,3-bisphospho-D-glycerate + ADP  (cytoplasm)
   Genes: PGK1 [PGK_SCHPO]

139. glyceraldehyde-3-phosphate dehydrogenase (reversible) (No1)
   1,3-bisphospho-D-glycerate + H+ + NADH + 3.7742e-06 prot_P78958 => glyceraldehyde 3-phosphate + NAD + phosphate  (cytoplasm)

140. transaldolase (No1)
   glyceraldehyde 3-phosphate + sedoheptulose 7-phosphate + 1.213e-05 prot_O42700 => D-erythrose 4-phosphate + D-fructose 6-phosphate  (cytoplasm)
   Genes: TAL1 [TAL1_SCHPO]

141. transketolase 2 (No1)
   D-erythrose 4-phosphate + D-xylulose 5-phosphate + 2.851e-06 prot_Q9URM2 => D-fructose 6-phosphate + glyceraldehyde 3-phosphate  (cytoplasm)
   Genes: TKL2 [TKT_SCHPO]

142. phosphofructokinase (No1)
   ATP + D-fructose 6-phosphate + 7.7809e-07 prot_O42938 => ADP + D-fructose 1,6-bisphosphate + H+  (cytoplasm)
   Genes: PFK1 [PFKA_SCHPO]

143. fructose-bisphosphatase (No1)
   D-fructose 1,6-bisphosphate + H2O + 5.6689e-05 prot_P09202 => D-fructose 6-phosphate + phosphate  (cytoplasm)
   Genes: FBP1 [F16P_SCHPO]

144. glucose-6-phosphate isomerase (reversible) (No1)
   D-fructose 6-phosphate + 4.2735e-07 prot_P78917 => D-glucose 6-phosphate  (cytoplasm)
   Genes: PGI1 [G6PI_SCHPO]

145. glucose-6-phosphate isomerase (No1)
   D-glucose 6-phosphate + 2.7778e-07 prot_P78917 => D-fructose 6-phosphate  (cytoplasm)
   Genes: PGI1 [G6PI_SCHPO]

146. mannose-6-phosphate isomerase (reversible) (No1)
   D-fructose 6-phosphate + 1.9701e-06 prot_O43014 => D-mannose 6-phosphate  (cytoplasm)
   Genes: PMI40 [MPI_SCHPO]

147. mannose-6-phosphate isomerase (No1)
   D-mannose 6-phosphate + 1.3889e-05 prot_O43014 => D-fructose 6-phosphate  (cytoplasm)
   Genes: PMI40 [MPI_SCHPO]

148. transaldolase (reversible) (No1)
   D-erythrose 4-phosphate + D-fructose 6-phosphate + 1.213e-05 prot_O42700 => glyceraldehyde 3-phosphate + sedoheptulose 7-phosphate  (cytoplasm)
   Genes: TAL1 [TAL1_SCHPO]

149. fructose-bisphosphate aldolase (reversible) (No1)
   dihydroxyacetone phosphate + glyceraldehyde 3-phosphate + 0.13889 prot_P36580 => D-fructose 1,6-bisphosphate  (cytoplasm)
   Genes: FBA1 [ALF_SCHPO]

150. fructose-bisphosphate aldolase (No1)
   D-fructose 1,6-bisphosphate + 4.3066e-06 prot_P36580 => dihydroxyacetone phosphate + glyceraldehyde 3-phosphate  (cytoplasm)
   Genes: FBA1 [ALF_SCHPO]

151. glycerol-3-phosphate dehydrogenase (NAD) (No1)
   dihydroxyacetone phosphate + H+ + NADH + 7.1225e-07 prot_P21696 => glycerol 3-phosphate + NAD  (cytoplasm)
   Genes: GPD2 [GPD1_SCHPO]

152. triose-phosphate isomerase (No1)
   dihydroxyacetone phosphate + 5.5556e-07 prot_P07669 => glyceraldehyde 3-phosphate  (cytoplasm)
   Genes: TPI1 [TPIS_SCHPO]

153. transketolase 1 (reversible) (No1)
   glyceraldehyde 3-phosphate + sedoheptulose 7-phosphate + 2.851e-06 prot_Q9URM2 => D-xylulose 5-phosphate + ribose-5-phosphate  (cytoplasm)
   Genes: TKL2 [TKT_SCHPO]

154. ribulose 5-phosphate 3-epimerase (reversible) (No1)
   D-xylulose 5-phosphate + 2.1368e-07 prot_O14105 => D-ribulose 5-phosphate  (cytoplasm)
   Genes: RPE1 [RPE_SCHPO]

155. ribulose 5-phosphate 3-epimerase (No1)
   D-ribulose 5-phosphate + 2.1368e-07 prot_O14105 => D-xylulose 5-phosphate  (cytoplasm)
   Genes: RPE1 [RPE_SCHPO]

156. phosphopentomutase (reversible) (arm)
   ribose-5-phosphate => pmet_r_0907_REV  (cytoplasm)
   Genes: PGM1 [PGM_SCHPO] or PGM2 [YMR105C] or PRM15 [PGM3_SCHPO]

157. phosphopentomutase (reversible) (No1)
   0.00037538 prot_O74374 + pmet_r_0907_REV => alpha-D-ribose 1-phosphate(2-)  (cytoplasm)
   Genes: PGM1 [PGM_SCHPO]

158. phosphopentomutase (arm)
   alpha-D-ribose 1-phosphate(2-) => pmet_r_0907  (cytoplasm)
   Genes: PGM1 [PGM_SCHPO] or PGM2 [YMR105C] or PRM15 [PGM3_SCHPO]

159. phosphopentomutase (No1)
   0.00037538 prot_O74374 + pmet_r_0907 => ribose-5-phosphate  (cytoplasm)
   Genes: PGM1 [PGM_SCHPO]

160. ribose-5-phosphate isomerase (reversible) (No1)
   ribose-5-phosphate + 8.0749e-08 prot_Q9UTL3 => D-ribulose 5-phosphate  (cytoplasm)
   Genes: RKI1 [RPIA_SCHPO]

161. phosphopentomutase (No2)
   pmet_r_0907 + 1.6057e-06 prot_O74478 => ribose-5-phosphate  (cytoplasm)
   Genes: PRM15 [PGM3_SCHPO]

162. guanosine phosphorylase (reversible) (No1)
   alpha-D-ribose 1-phosphate(2-) + guanine + 1.7581e-06 prot_Q9UTG1 => guanosine + phosphate  (cytoplasm)
   Genes: PNP1 [PNPH_SCHPO]

163. guanosine phosphorylase (No1)
   guanosine + phosphate + 4.7081e-06 prot_Q9UTG1 => alpha-D-ribose 1-phosphate(2-) + guanine  (cytoplasm)
   Genes: PNP1 [PNPH_SCHPO]

164. inosine phosphorylase (reversible) (No1)
   alpha-D-ribose 1-phosphate(2-) + hypoxanthine + 2.1872e-06 prot_Q9UTG1 => inosine + phosphate  (cytoplasm)
   Genes: PNP1 [PNPH_SCHPO]

165. inosine phosphorylase (No1)
   inosine + phosphate + 2.3343e-06 prot_Q9UTG1 => alpha-D-ribose 1-phosphate(2-) + hypoxanthine  (cytoplasm)
   Genes: PNP1 [PNPH_SCHPO]

166. phosphopentomutase (reversible) (No2)
   1.6057e-06 prot_O74478 + pmet_r_0907_REV => alpha-D-ribose 1-phosphate(2-)  (cytoplasm)
   Genes: PRM15 [PGM3_SCHPO]

167. transketolase 2 (reversible) (No1)
   D-fructose 6-phosphate + glyceraldehyde 3-phosphate + 2.851e-06 prot_Q9URM2 => D-erythrose 4-phosphate + D-xylulose 5-phosphate  (cytoplasm)
   Genes: TKL2 [TKT_SCHPO]

168. sedoheptulose 1,7-bisphosphate D-glyceraldehyde-3-phosphate-lyase (reversible) (No1)
   D-erythrose 4-phosphate + dihydroxyacetone phosphate + 0.13889 prot_P36580 => sedoheptulose 1,7-bisphosphate  (cytoplasm)
   Genes: FBA1 [ALF_SCHPO]

169. sedoheptulose 1,7-bisphosphate D-glyceraldehyde-3-phosphate-lyase (No1)
   sedoheptulose 1,7-bisphosphate + 0.092593 prot_P36580 => D-erythrose 4-phosphate + dihydroxyacetone phosphate  (cytoplasm)
   Genes: FBA1 [ALF_SCHPO]

170. D-fructose 1-phosphate D-glyceraldehyde-3-phosphate-lyase (reversible) (No1)
   D-glyceraldehyde + dihydroxyacetone phosphate + 0.13889 prot_P36580 => D-fructose 1-phosphate  (cytoplasm)
   Genes: FBA1 [ALF_SCHPO]

171. D-fructose 1-phosphate D-glyceraldehyde-3-phosphate-lyase (No1)
   D-fructose 1-phosphate + 4.5687e-05 prot_P36580 => D-glyceraldehyde + dihydroxyacetone phosphate  (cytoplasm)
   Genes: FBA1 [ALF_SCHPO]

172. triose-phosphate isomerase (reversible) (No1)
   glyceraldehyde 3-phosphate + 1.6633e-08 prot_P07669 => dihydroxyacetone phosphate  (cytoplasm)
   Genes: TPI1 [TPIS_SCHPO]

173. phosphofructokinase (s7p) (No1)
   ATP + sedoheptulose 7-phosphate + 7.7809e-07 prot_O42938 => ADP + H+ + sedoheptulose 1,7-bisphosphate  (cytoplasm)
   Genes: PFK1 [PFKA_SCHPO]

174. phosphomannomutase (reversible) (No1)
   D-mannose 6-phosphate + 2.775e-05 prot_Q9UTJ2 => D-mannose 1-phosphate  (cytoplasm)
   Genes: SEC53 [PMM_SCHPO]

175. mannose-1-phosphate guanylyltransferase (No1)
   D-mannose 1-phosphate + GTP + H+ + 1.418e-06 prot_O74484 => diphosphate + GDP-alpha-D-mannose  (cytoplasm)
   Genes: PSA1 [MPG1_SCHPO]

176. phosphomannomutase (No1)
   D-mannose 1-phosphate + 6.3131e-05 prot_Q9UTJ2 => D-mannose 6-phosphate  (cytoplasm)
   Genes: SEC53 [PMM_SCHPO]

177. phosphoglucomutase (No1)
   D-glucose 6-phosphate + 0.00037538 prot_O74374 => D-glucose 1-phosphate  (cytoplasm)
   Genes: PGM1 [PGM_SCHPO]

178. phosphoglucomutase (reversible) (No1)
   D-glucose 1-phosphate + 0.00037538 prot_O74374 => D-glucose 6-phosphate  (cytoplasm)
   Genes: PGM1 [PGM_SCHPO]

179. phosphoglycerate mutase (reversible) (No2)
   3.3875e-06 prot_P36623 + pmet_r_0893_REV => 3-phosphonato-D-glycerate(3-)  (cytoplasm)
   Genes: GPM1 [PMGY_SCHPO]

180. phosphoglycerate mutase (No2)
   3.3875e-06 prot_P36623 + pmet_r_0893 => 2-phospho-D-glyceric acid  (cytoplasm)
   Genes: GPM1 [PMGY_SCHPO]

181. aldehyde dehydrogenase (isobutyl alcohol, NAD) (No1)
   H+ + isobutyraldehyde + NADH + 8.9606e-07 prot_O74540 => isobutanol + NAD  (cytoplasm)
   Genes: SFA1 [FADH2_SCHPO]

182. 2-isopropylmalate synthase (No1)
   3-methyl-2-oxobutanoate + acetyl-CoA + H2O + 2.0143e-05 prot_O59736 => 2-isopropylmalate + CoA + H+  (cytoplasm)
   Genes: LEU4 [LEU1_SCHPO]

183. 2-isopropylmalate hydratase (reversible) (No1)
   2-isopropylmalate + 3.4875e-09 prot_O14289 => 2-isopropylmaleic acid + H2O  (cytoplasm)
   Genes: LEU1 [LEUC_SCHPO]

184. 2-isopropylmalate hydratase (No1)
   2-isopropylmaleic acid + H2O + 3.4875e-09 prot_O14289 => 2-isopropylmalate  (cytoplasm)
   Genes: LEU1 [LEUC_SCHPO]

185. 3-isopropylmalate dehydratase (reversible) (No1)
   2-isopropylmaleic acid + H2O + 3.4875e-09 prot_O14289 => (2R,3S)-3-isopropylmalate  (cytoplasm)
   Genes: LEU1 [LEUC_SCHPO]

186. 3-isopropylmalate dehydratase (No1)
   (2R,3S)-3-isopropylmalate + 3.4875e-09 prot_O14289 => 2-isopropylmaleic acid + H2O  (cytoplasm)
   Genes: LEU1 [LEUC_SCHPO]

187. 3-isopropylmalate dehydrogenase (No1)
   (2R,3S)-3-isopropylmalate + NAD + 3.0694e-05 prot_P18869 => (2S)-2-isopropyl-3-oxosuccinate + H+ + NADH  (cytoplasm)
   Genes: LEU2 [LEU3_SCHPO]

188. 2-oxo-4-methyl-3-carboxypentanoate decarboxylation, EC 2.6.1.42
   (2S)-2-isopropyl-3-oxosuccinate + H+ => 4-methyl-2-oxopentanoate + CO2  (cytoplasm)
   Genes: BAT2 [YJR148W]

189. 4-methyl-2-oxopentanoate decarboxylase (No1)
   4-methyl-2-oxopentanoate + H+ + 1.3419e-06 prot_Q09737 => 3-methylbutanal + CO2  (cytoplasm)
   Genes: THI3 [PDC1_SCHPO]

190. aldehyde dehydrogenase (isoamyl alcohol, NADP), EC 1.1.1.2
   3-methylbutanal + H+ + NADPH => isoamylol + NADP(+)  (cytoplasm)
   Genes: ADH7 [YCR105W]

191. aldehyde dehydrogenase (isoamyl alcohol, NAD) (No1)
   3-methylbutanal + H+ + NADH + 2.8993e-08 prot_O74540 => isoamylol + NAD  (cytoplasm)
   Genes: SFA1 [FADH2_SCHPO]

192. aldehyde dehydrogenase (2-methylbutanol, NAD) (No1)
   2-methylbutanal + H+ + NADH + 8.9606e-07 prot_O74540 => 2-methylbutanol + NAD  (cytoplasm)
   Genes: SFA1 [FADH2_SCHPO]